Pentose phosphate pathway in Encephalitozoon cuniculi GB-M1

Class: Carbohydrate degradation. Proteins placed by automatic annotation (unreviewed entries).

Sub-pathway: D-ribose 5-phosphate from D-ribulose 5-phosphate (non-oxidative stage)
Step 1 of 1: ribose-5-phosphate isomerase (EC 5.3.1.6). Genes: ECU10_0180 (Q8SR79)
  aldehydo-D-ribose 5-phosphate = D-ribulose 5-phosphate [RHEA:14657]

Sub-pathway: D-ribulose 5-phosphate from D-glucose 6-phosphate (oxidative stage)
Step 3 of 3: phosphogluconate dehydrogenase (NADP(+)-dependent, decarboxylating) (EC 1.1.1.44). Genes: ECU05_0860 (Q8SRX1)
  6-phospho-D-gluconate + NADP(+) = D-ribulose 5-phosphate + CO2 + NADPH [RHEA:10116]
